A KEGG organism pathway
Organism: Thermoanaerobacter wiegelii (Prokaryotes > Bacteria > Clostridia > Thermoanaerobacter)
The steps and any description are KEGG's general ones. This genome's genes are matched to them by orthology.

Genes:
- Thewi_2571: transcription-repair coupling factor [K03723; EC 5.6.2.4]
- Thewi_1942: UvrABC system protein
- Thewi_1943: UvrABC system protein
- Thewi_1938: UvrABC system protein

Name of this pathway: Nucleotide excision repair - Thermoanaerobacter wiegelii
KEGG pathway twi03420
Class: Genetic Information Processing > Replication and repair
